# Tyrosine metabolism - Streptomyces goshikiensis
KEGG pathway sgk00350
Organism: Streptomyces goshikiensis (Prokaryotes > Bacteria > Actinomycetota > Streptomyces)
The steps and any description are KEGG's general ones. This genome's genes are matched to them by orthology.
Class: Metabolism > Amino acid metabolism

[Tyrosine degradation, tyrosine => homogentisate (module M00044, partly present)]
1) L-Tyrosine <=> 3-(4-Hydroxyphenyl)pyruvate. L-Tyrosine + 2-Oxoglutarate <=> 3-(4-Hydroxyphenyl)pyruvate + L-Glutamate (R00734, EC 2.6.1.1, 2.6.1.9). Catalysed by aspartate aminotransferase: PET44_19310; aspartate aminotransferase: PET44_27320; histidinol-phosphate aminotransferase: hisC (PET44_16280), cobC (PET44_08275), PET44_09130.
2) 3-(4-Hydroxyphenyl)pyruvate => Homogentisate. 3-(4-Hydroxyphenyl)pyruvate + Oxygen <=> Homogentisate + CO2 (R02521, EC 1.13.11.27). Catalysed by 4-hydroxyphenylpyruvate dioxygenase: hppD (PET44_12575).
3) Homogentisate => 4-Maleylacetoacetate. Homogentisate + Oxygen <=> 4-Maleylacetoacetate (R02519, EC 1.13.11.5). Catalysed by homogentisate 1,2-dioxygenase: hmgA (PET44_07495).
4) 4-Maleylacetoacetate => 4-Fumarylacetoacetate. Reaction R03181. No gene is listed for this step.
5) 4-Fumarylacetoacetate => Acetoacetate + Fumarate. Acetoacetate + Fumarate <=> 4-Fumarylacetoacetate + H2O (R01364, EC 3.7.1.2). Catalysed by fumarylacetoacetase: fahA (PET44_19075).

[Further reactions]
L-Tyrosine => 3,4-Dihydroxy-L-phenylalanine. L-Tyrosine + Oxygen <=> 3,4-Dihydroxy-L-phenylalanine + H2O (R00731, EC 1.14.18.1). Catalysed by tyrosinase: PET44_29135, PET44_29205.
3,4-Dihydroxyphenylacetaldehyde => 3,4-Dihydroxyphenylacetate. 3,4-Dihydroxyphenylacetaldehyde + NAD+ + H2O <=> 3,4-Dihydroxyphenylacetate + NADH + H+ (R03300, EC 1.2.1.39). Catalysed by phenylacetaldehyde dehydrogenase: PET44_06150.
5,6-Dihydroxyindole => Indole-5,6-quinone. 2 5,6-Dihydroxyindole + Oxygen <=> 2 Indole-5,6-quinone + 2 H2O (R04884, EC 1.14.18.1). Catalysed by tyrosinase: PET44_29135, PET44_29205.
4-Hydroxyphenylacetaldehyde <=> 4-Hydroxyphenylacetate. 4-Hydroxyphenylacetaldehyde + NAD+ + H2O <=> 4-Hydroxyphenylacetate + NADH + H+ (R02695, EC 1.2.1.39). Catalysed by phenylacetaldehyde dehydrogenase: PET44_06150.
Maleylpyruvate <=> 3-Fumarylpyruvate (R03868, EC 5.2.1.4). Catalysed by maleylpyruvate isomerase: PET44_08585.
L-Tyrosine => Dopaquinone. 3,4-Dihydroxy-L-phenylalanine + L-Tyrosine + Oxygen <=> Dopaquinone + 3,4-Dihydroxy-L-phenylalanine + H2O (R02078, EC 1.14.18.1). Catalysed by tyrosinase: PET44_29135, PET44_29205.
2,4-Dihydroxyhept-2-enedioate => Succinate semialdehyde. Succinate semialdehyde + Pyruvate <=> 2,4-Dihydroxyhept-2-enedioate (R01647, EC 4.1.2.52). Catalysed by 4-hydroxy-2-oxoheptanedioate aldolase: PET44_35220.
Succinate semialdehyde => Succinate. Succinate semialdehyde + NAD+ + H2O <=> Succinate + NADH + H+ (R00713, EC 1.2.1.16). Catalysed by succinate-semialdehyde dehydrogenase / glutarate-semialdehyde dehydrogenase: PET44_19805, PET44_27735.
Succinate semialdehyde => Succinate. Succinate semialdehyde + NADP+ + H2O <=> Succinate + NADPH + H+ (R00714, EC 1.2.1.16, 1.2.1.79). Catalysed by succinate-semialdehyde dehydrogenase / glutarate-semialdehyde dehydrogenase: PET44_19805, PET44_27735.
3,4-Dihydroxyphenylethyleneglycol <=> 3,4-Dihydroxymandelaldehyde. 3,4-Dihydroxyphenylethyleneglycol + NAD+ <=> 3,4-Dihydroxymandelaldehyde + NADH + H+ (R04880, EC 1.1.1.1). Catalysed by S-(hydroxymethyl)glutathione dehydrogenase / alcohol dehydrogenase: PET44_10300, PET44_07455.
